Organism: Petunia axillaris
Source: MapMan bin assignment (PLAZA 5.0)

Genes assigned to this bin (5):
Peaxi162Scf00916g00111, Peaxi162Scf00916g00008, Peaxi162Scf00685g00066, Peaxi162Scf00916g00007, Peaxi162Scf00685g00082

MapMan bin: Nutrient uptake > nitrogen assimilation > systemic nitrogen signalling > signalling polypeptide (CEP)
Identifier: 25.1.1.1
Parent bin: Nutrient uptake > nitrogen assimilation > systemic nitrogen signalling
